Organism: Leeuwenhoekiella blandensis MED217. Proteins placed by automatic annotation (unreviewed entries).

Sub-pathway: (S)-3-hydroxy-3-methylglutaryl-CoA from (R)-mevalonate
Step 1 of 1: hydroxymethylglutaryl-CoA reductase (EC 1.1.1.88). Genes: MED217_03385 (A3XQU2)
  (R)-mevalonate + 2 NAD(+) + CoA = (3S)-3-hydroxy-3-methylglutaryl-CoA + 2 NADH + 2 H(+) [RHEA:14833]

Pathway: (R)-mevalonate degradation (metabolic intermediate metabolism) in Leeuwenhoekiella blandensis MED217.
